Organism: Streptomyces sedi. Proteins placed by automatic annotation (unreviewed entries).

Member: D-alanine--D-alanine ligase (EC 6.3.2.4). Genes: ddl (FH715_21625, A0A5C4UVR3)
  2 D-alanine + ATP = D-alanyl-D-alanine + ADP + phosphate + H(+) [RHEA:11224]
Member: UDP-N-acetylmuramate dehydrogenase (EC 1.3.1.98). Genes: murB (FH715_25695, A0A5C4URL2)
  UDP-N-acetyl-alpha-D-muramate + NADP(+) = UDP-N-acetyl-3-O-(1-carboxyvinyl)-alpha-D-glucosamine + NADPH + H(+) [RHEA:12248]
Member: UDP-N-acetylmuramoyl-L-alanine--D-glutamate ligase (EC 6.3.2.9). Genes: murD (FH715_10050, A0A5C4V7N0)
  UDP-N-acetyl-alpha-D-muramoyl-L-alanine + D-glutamate + ATP = UDP-N-acetyl-alpha-D-muramoyl-L-alanyl-D-glutamate + ADP + phosphate + H(+) [RHEA:16429]
Member: UDP-N-acetylglucosamine 1-carboxyvinyltransferase (EC 2.5.1.7). Genes: murA (FH715_02625, A0A5C4VF66)
  phosphoenolpyruvate + UDP-N-acetyl-alpha-D-glucosamine = UDP-N-acetyl-3-O-(1-carboxyvinyl)-alpha-D-glucosamine + phosphate [RHEA:18681]
Member: UDP-N-acetylmuramate--L-alanine ligase (EC 6.3.2.8). Genes: murC (FH715_08965, A0A5C4V778)
  UDP-N-acetyl-alpha-D-muramate + L-alanine + ATP = UDP-N-acetyl-alpha-D-muramoyl-L-alanine + ADP + phosphate + H(+) [RHEA:23372]
Member: UDP-N-acetylmuramoyl-L-alanyl-D-glutamate--2,6-diaminopimelate ligase (EC 6.3.2.13). Genes: murE (FH715_10065, A0A5C4V4X6)
  UDP-N-acetyl-alpha-D-muramoyl-L-alanyl-D-glutamate + meso-2,6-diaminopimelate + ATP = UDP-N-acetyl-alpha-D-muramoyl-L-alanyl-gamma-D-glutamyl-meso-2,6-diaminopimelate + ADP + phosphate + H(+) [RHEA:23676]
Member: UDP-N-acetylmuramoyl-tripeptide--D-alanyl-D-alanine ligase (EC 6.3.2.10). Genes: murF (FH715_10060, A0A5C4V5E8)
  D-alanyl-D-alanine + UDP-N-acetyl-alpha-D-muramoyl-L-alanyl-gamma-D-glutamyl-meso-2,6-diaminopimelate + ATP = UDP-N-acetyl-alpha-D-muramoyl-L-alanyl-gamma-D-glutamyl-meso-2,6-diaminopimeloyl-D-alanyl-D-alanine + ADP + phosphate + H(+) [RHEA:28374]
Member: phospho-N-acetylmuramoyl-pentapeptide-transferase (EC 2.7.8.13). Genes: mraY (FH715_10055, A0A5C4V565)
  UDP-N-acetyl-alpha-D-muramoyl-L-alanyl-gamma-D-glutamyl-meso-2,6-diaminopimeloyl-D-alanyl-D-alanine + di-trans,octa-cis-undecaprenyl phosphate = di-trans,octa-cis-undecaprenyl diphospho-N-acetyl-alpha-D-muramoyl-L-alanyl-D-glutamyl-meso-2,6-diaminopimeloyl-D-alanyl-D-alanine + UMP [RHEA:28386]
Member: undecaprenyldiphospho-muramoylpentapeptide beta-N-acetylglucosaminyltransferase (EC 2.4.1.227). Genes: murG (FH715_10040, A0A5C4V594), murG (FH715_03935, A0A5C4VC31)
  di-trans,octa-cis-undecaprenyl diphospho-N-acetyl-alpha-D-muramoyl-L-alanyl-D-glutamyl-meso-2,6-diaminopimeloyl-D-alanyl-D-alanine + UDP-N-acetyl-alpha-D-glucosamine = di-trans,octa-cis-undecaprenyl diphospho-[N-acetyl-alpha-D-glucosaminyl-(1->4)]-N-acetyl-alpha-D-muramoyl-L-alanyl-D-glutamyl-meso-2,6-diaminopimeloyl-D-alanyl-D-alanine + UDP + H(+) [RHEA:31227]
Member: lipid II isoglutaminyl synthase (glutamine-hydrolyzing) (EC 6.3.5.13); glutaminase (EC 3.5.1.2). Genes: gatD (FH715_19795, A0A5C4UVW2)
  beta-D-GlcNAc-(1->4)-Mur2Ac(oyl-L-Ala-gamma-D-Glu-L-Lys-D-Ala-D-Ala)-di-trans,octa-cis-undecaprenyl diphosphate + L-glutamine + ATP + H2O = beta-D-GlcNAc-(1->4)-Mur2Ac(oyl-L-Ala-D-isoglutaminyl-L-Lys-D-Ala-D-Ala)-di-trans,octa-cis-undecaprenyl diphosphate + L-glutamate + ADP + phosphate + H(+) [RHEA:57928]
  L-glutamine + H2O = L-glutamate + NH4(+) [RHEA:15889]
Member: lipid II isoglutaminyl synthase (glutamine-hydrolyzing) (EC 6.3.5.13). Genes: murT (FH715_19800, A0A5C4UXF5)
  beta-D-GlcNAc-(1->4)-Mur2Ac(oyl-L-Ala-gamma-D-Glu-L-Lys-D-Ala-D-Ala)-di-trans,octa-cis-undecaprenyl diphosphate + L-glutamine + ATP + H2O = beta-D-GlcNAc-(1->4)-Mur2Ac(oyl-L-Ala-D-isoglutaminyl-L-Lys-D-Ala-D-Ala)-di-trans,octa-cis-undecaprenyl diphosphate + L-glutamate + ADP + phosphate + H(+) [RHEA:57928]
  beta-D-GlcNAc-(1->4)-Mur2Ac(oyl-L-Ala-gamma-D-O-P-Glu-L-Lys-D-Ala-D-Ala)-di-trans,octa-cis-undecaprenyl diphosphate + NH4(+) = beta-D-GlcNAc-(1->4)-Mur2Ac(oyl-L-Ala-D-isoglutaminyl-L-Lys-D-Ala-D-Ala)-di-trans,octa-cis-undecaprenyl diphosphate + phosphate + H(+) [RHEA:57932]
  beta-D-GlcNAc-(1->4)-Mur2Ac(oyl-L-Ala-gamma-D-Glu-L-Lys-D-Ala-D-Ala)-di-trans,octa-cis-undecaprenyl diphosphate + ATP = beta-D-GlcNAc-(1->4)-Mur2Ac(oyl-L-Ala-gamma-D-O-P-Glu-L-Lys-D-Ala-D-Ala)-di-trans,octa-cis-undecaprenyl diphosphate + ADP [RHEA:59488]
Other members. Genes: FH715_25095 (A0A5C4UT44), FH715_16680 (A0A5C4UZS4), FH715_12925 (A0A5C4V3I2), FH715_10320 (A0A5C4V5D4)

Pathway: peptidoglycan biosynthesis (cell wall biogenesis) in Streptomyces sedi.
